Pathway: Motor proteins - Helicoverpa zea (corn earworm)
KEGG pathway hze04814
Organism: Helicoverpa zea (corn earworm) (Eukaryotes > Animals > Insects > Lepidoptera)
The steps and any description are KEGG's general ones. This genome's genes are matched to them by orthology.
Class: Cellular Processes > Cell motility

Genes:
- Dhc64C (124637014): dynein heavy chain, cytoplasmic isoform X1 [K10413]
- btv (124632492): cytoplasmic dynein 2 heavy chain 1 [K10414]
- sw (124632080): cytoplasmic dynein 1 intermediate chain [K10415]
- Dlic (124645789): cytoplasmic dynein 1 light intermediate chain 2 [K10416]
- 124629610: cytoplasmic dynein 2 light intermediate chain 1 [K10417]
- 124639419: dynein light chain 2, cytoplasmic [K10418]
- 124641563: dynein light chain roadblock-type 2-like [K10419]
- 124641598: dynein light chain roadblock-type 1-like [K10419]
- robl (124641846): dynein light chain roadblock-type 2 [K10419]
- 124640821: dynein light chain Tctex-type 1-like [K10420]
- Dlc90F (124640876): dynein light chain Tctex-type [K10420]
- Dhc93AB (124629465): dynein beta chain, ciliary [K10408]
- kl-2 (124629621): dynein axonemal heavy chain 2 [K10408]
- Dnah3 (124633123): dynein axonemal heavy chain 3 [K10408]
- 124636077: dynein axonemal heavy chain 1-like [K10408]
- Dhc62B (124637966): dynein axonemal heavy chain 12 [K10408]
- Dhc98D (124638482): dynein axonemal heavy chain 10 [K10408]
- 124640114: dynein beta chain, ciliary-like [K10408]
- 124642697: dynein axonemal heavy chain 8-like [K10408]
- Dhc16F (124645205): dynein axonemal heavy chain 6 [K10408]
- Dhc1 (124645392): dynein axonemal heavy chain 5 [K10408]
- Dhc36C (124646278): dynein axonemal heavy chain 7 [K10408]
- kl-3 (124646356): dynein axonemal heavy chain 8-like [K10408]
- 124638485: dynein intermediate chain 2, ciliary [K10409]
- 124633324: dynein intermediate chain 3, ciliary-like [K11143]
- Dnai2 (124635251): dynein axonemal intermediate chain 2 [K11143]
- 124642784: dynein axonemal intermediate chain 2-like [K11143]
- 124646115: dynein intermediate chain 3, ciliary-like [K11143]
- 124646118: dynein intermediate chain 3, ciliary-like [K11143]
- mmm (124631848): dynein axonemal intermediate chain 3 [K24722]
- 124631321: dynein axonemal intermediate chain 4 [K24723]
- 124631402: dynein axonemal intermediate chain 4-like [K24723]
- 124631483: dynein axonemal intermediate chain 4-like [K24723]
- Dnali1 (124634298): putative inner dynein arm light chain, axonemal isoform X1 [K10410]
- 124641767: dynein axonemal light chain 1-like [K10411]
- 124644554: dynein axonemal light chain 1-like [K10411]
- 124631177: dynein axonemal light chain 4 [K10412]
- DCTN1-p150 (124643971): dynactin subunit 1 isoform X1 [K04648]
- DCTN2-p50 (124637355): dynactin subunit 2 [K10424]
- 124640999: uncharacterized protein LOC124640999 [K10425]
- DCTN4-p62 (124631776): dynactin subunit 4 [K10426]
- DCTN5-p25 (124637455): dynactin subunit 5 [K10427]
- DCTN6-p27 (124632097): dynactin subunit 6 [K10428]
- Arp1 (124643974): alpha-centractin [K16575]
- Arp10 (124640634): actin-related protein 10 [K16576]
- cpa (124638279): F-actin-capping protein subunit alpha [K10364]
- cpb (124638980): F-actin-capping protein subunit beta [K10365]
- 124639385: bicaudal D-related protein homolog [K16756]
- hook (124635197): protein hook isoform X1 [K16536]
- Tua3 (124630677): tubulin alpha-8 chain-like [K07374]
- Tua2 (124631627): tubulin alpha-1A chain [K07374]
- 124633652: tubulin alpha-1 chain-like [K07374]
- Tua1 (124642633): tubulin alpha chain [K07374]
- 124645435: tubulin alpha-1 chain-like [K07374]
- 124640961: tubulin beta-4B chain-like [K07375]
- Tub2 (124641154): tubulin beta-1 chain [K07375]
- 124641184: tubulin beta-1 chain-like [K07375]
- 124641309: tubulin beta chain-like isoform X1 [K07375]
- 124642616: tubulin beta chain [K07375]
- 124643705: tubulin beta chain [K07375]
- 124643713: tubulin beta chain-like [K07375]
- 124644407: tubulin beta chain-like [K07375]
- 124644441: tubulin beta chain-like [K07375]
- gammaTub37C (124645893): tubulin gamma-1 chain-like [K10389]
- Khc (124630937): kinesin heavy chain [K10396; EC 5.6.1.3]
- Klc (124636163): kinesin light chain isoform X1 [K10407]
- Klp64D (124644095): kinesin-like protein KIF3A [K10394]
- Klp68D (124635486): kinesin-like protein Klp68D isoform X1 [K20196]
- Kap3 (124645843): kinesin-associated protein 3 isoform X1 [K25388]
- 124638807: kinesin-like protein unc-104 isoform X1 [K10392]
- Khc-73 (124631044): kinesin-like protein KIF13A isoform X1 [K17914]
- Klp98A (124640127): uncharacterized protein LOC124640127 isoform X1 [K17916]
- Klp3A (124640226): chromosome-associated kinesin KIF4 [K10395]
- Klp31E (124630339): kinesin-like protein KIF21A isoform X1 [K24185]
- Klp61F (124640837): kinesin-like protein Klp61F [K10398]
- pav (124643698): kinesin-like protein KIF23 [K17387]
- 124632809: kinesin-related protein 4-like isoform X1 [K11498]
- 124630429: kinesin-like protein KIF18A isoform X1 [K10401]
- Kif19A (124632964): kinesin-like protein KIF19 [K26157]
- 124629647: kinesin-like protein CG14535 isoform X1 [K10404]
- 124637777: kinesin-like protein KIF12 [K10399]
- Klp10A (124631812): kinesin-like protein Klp10A isoform X1 [K10393]
- Ncd (124631355): protein claret segregational [K10405; EC 5.6.1.4]
- Myo61F (124637271): unconventional myosin IC isoform X1 [K10356]
- Myo31DF (124637884): unconventional myosin ID [K10356]
- 124645668: myosin-IIIb-like isoform X1 [K08834; EC 2.7.11.1]
- ninaC (124646029): neither inactivation nor afterpotential protein C [K08834; EC 2.7.11.1]
- didum (124643336): LOW QUALITY PROTEIN: unconventional myosin-Va [K10357]
- jar (124632174): myosin heavy chain 95F isoform X1 [K10358]
- ck (124645619): myosin-VIIa [K10359]
- 124646349: myosin-VIIa-like isoform X1 [K10359]
- 124637215: unconventional myosin-IXa-like [K10360]
- Myo10A (124632879): unconventional myosin-XV [K10361]
- Mhcl (124639901): unconventional myosin-XVIIIa isoform X1 [K10362]
- Mhc (124637414): myosin heavy chain, muscle isoform X1 [K17751]
- zip (124633479): myosin heavy chain, non-muscle isoform X1 [K10352]
- Mlc-c (124629552): LOW QUALITY PROTEIN: myosin-2 essential light chain-like [K12751]
- sqh (124639358): myosin regulatory light chain sqh [K12757]
- 124633184: actin-5C [K05692]
- 124633185: actin, cytoplasmic A3a [K05692]
- A2 (124637473): actin, muscle-type A2 [K05692]
- A1 (124642217): actin, muscle [K05692]
- TpnT (124632390): troponin T, skeletal muscle isoform X1 [K12046]
- wupA (124632200): troponin I isoform X1 [K12044]
- Tm1 (124636880): tropomyosin-2 isoform X1 [K10373]
- Tm2 (124636891): tropomyosin-1 [K10373]
